Pyrimidine salvage in Thiohalobacter thiocyanaticus FOKN1

Genome GCF_002356355.1 (Gammaproteobacteria); 5 of 11 orthologous groups present.

- SsnA, Cytosine deaminase (COG0402; EC 3.5.4.1): CFK21_RS10710 (WP_096366647.1, 438 aa)
  cytosine + H2O + H(+) = uracil + NH4(+)
- PyrR, Uracil phosphoribosyltransferase (COG2065; EC 2.4.2.9): CFK21_RS14720 (WP_096367361.1, 167 aa)
  UMP + diphosphate = 5-phospho-alpha-D-ribose 1-diphosphate + uracil
- DeoA, Thymidine phosphorylase (COG0213; EC 2.4.2.4): CFK21_RS12795 (WP_096367021.1, 521 aa)
  thymidine + phosphate = 2-deoxy-alpha-D-ribose 1-phosphate + thymine
- NrdB, Ribonucleotide reductase beta subunit (COG0208; EC 1.17.4.1): CFK21_RS05570 (WP_096365560.1, 398 aa)
  a 2'-deoxyribonucleoside 5'-diphosphate + [thioredoxin]-disulfide + H2O = a ribonucleoside 5'-diphosphate + [thioredoxin]-dithiol
- NrdA, Ribonucleotide reductase alpha subunit (COG0209; EC 1.17.4.1): CFK21_RS05575 (WP_096365562.1, 951 aa), CFK21_RS14460 (WP_096367315.1, 717 aa)
  a 2'-deoxyribonucleoside 5'-diphosphate + [thioredoxin]-disulfide + H2O = a ribonucleoside 5'-diphosphate + [thioredoxin]-dithiol
Not found in this genome: Cdd (COG0295), Upp (COG0035), Udk (COG0572), Tdk (COG1435), Udp (COG2820), URH1 (COG1957)
